Regulon: augustus_masked-scaffold3763-abinit-gene-0.3 targets
Species: Eragrostis tef
Database: PlantRegMap
Method: promoter motif matches that lie in conserved elements or pass the FunTFBS conservation filter

Targets with a functional binding site (FunTFBS) (3):
augustus_masked-scaffold146-abinit-gene-1.0, maker-scaffold2933-augustus-gene-0.32, snap_masked-scaffold1675-abinit-gene-1.3

Targets with a motif in a conserved element (32):
maker-scaffold3290-augustus-gene-0.14, maker-scaffold5041-augustus-gene-1.40, maker-scaffold10287-augustus-gene-0.36, maker-scaffold3688-augustus-gene-2.32, snap_masked-scaffold2641-abinit-gene-1.19, maker-scaffold3400-snap-gene-1.37, maker-scaffold466-augustus-gene-2.20, augustus_masked-scaffold6241-abinit-gene-0.7, maker-scaffold2688-augustus-gene-0.47, maker-scaffold9472-augustus-gene-0.32, augustus_masked-scaffold5306-abinit-gene-1.4, maker-scaffold3400-augustus-gene-0.34, maker-scaffold867-snap-gene-0.44, maker-scaffold105-snap-gene-1.51, maker-scaffold4983-augustus-gene-0.27, maker-scaffold977-snap-gene-0.36, snap_masked-scaffold8521-abinit-gene-0.4, maker-scaffold868-snap-gene-0.35, snap_masked-scaffold4940-abinit-gene-0.17, maker-scaffold5681-snap-gene-0.36, maker-scaffold3048-snap-gene-0.36, maker-scaffold5357-snap-gene-0.39, maker-scaffold2074-augustus-gene-2.40, snap_masked-scaffold11450-abinit-gene-0.12, maker-scaffold11892-augustus-gene-0.10,
maker-scaffold3196-augustus-gene-0.32, maker-scaffold6351-augustus-gene-0.42, maker-scaffold6774-augustus-gene-1.31, maker-scaffold11926-snap-gene-0.33, augustus_masked-scaffold5714-abinit-gene-1.2, maker-scaffold3223-snap-gene-0.40, maker-scaffold3971-snap-gene-0.80
